# Solute transport > carrier-mediated transport > fatty acid transporter (FAX)

Organism: Daucus carota
Source: MapMan bin assignment (PLAZA 5.0)

Genes assigned to this bin (2):
- DCAR_012869
- DCAR_010046

Identifier: 24.2.21
Parent bin: Solute transport > carrier-mediated transport
